Riboflavin metabolism - Nocardioides faecalis
KEGG pathway nfc00740
Organism: Nocardioides faecalis (Prokaryotes > Bacteria > Actinomycetota > Nocardioides)
Genes are placed on KEGG's reference pathway by orthology. The organism may not use every step.
Class: Metabolism > Metabolism of cofactors and vitamins

Riboflavin biosynthesis, plants and bacteria, GTP => riboflavin/FMN/FAD (module M00125, partly present)
Step 1: GTP => 2,5-Diamino-6-(5-phospho-D-ribosylamino)pyrimidin-4(3H)-one. GTP + 4 H2O <=> Formate + 2,5-Diamino-6-(5-phospho-D-ribosylamino)pyrimidin-4(3H)-one + 2 Orthophosphate (R00425, EC 3.5.4.25). Catalysed by 3,4-dihydroxy 2-butanone 4-phosphate synthase / GTP cyclohydrolase II: KG111_10050.
Step 2: 2,5-Diamino-6-(5-phospho-D-ribosylamino)pyrimidin-4(3H)-one => 5-Amino-6-(5'-phosphoribosylamino)uracil. 2,5-Diamino-6-(5-phospho-D-ribosylamino)pyrimidin-4(3H)-one + H2O <=> 5-Amino-6-(5'-phosphoribosylamino)uracil + Ammonia (R03459, EC 3.5.4.26). Catalysed by diaminohydroxyphosphoribosylaminopyrimidine deaminase / 5-amino-6-(5-phosphoribosylamino)uracil reductase: ribD (KG111_10060).
Step 3: 5-Amino-6-(5'-phosphoribosylamino)uracil => 5-Amino-6-(5'-phospho-D-ribitylamino)uracil. 5-Amino-6-(5'-phospho-D-ribitylamino)uracil + NADP+ <=> 5-Amino-6-(5'-phosphoribosylamino)uracil + NADPH + H+ (R03458, EC 1.1.1.193). Catalysed by diaminohydroxyphosphoribosylaminopyrimidine deaminase / 5-amino-6-(5-phosphoribosylamino)uracil reductase: ribD.
Step 4: 5-Amino-6-(5'-phospho-D-ribitylamino)uracil => 5-Amino-6-(1-D-ribitylamino)uracil. Reaction R07280. No gene is listed for this step.
Step 5: New starting compound: D-Ribulose 5-phosphate => L-3,4-Dihydroxybutan-2-one 4-phosphate. D-Ribulose 5-phosphate <=> L-3,4-Dihydroxybutan-2-one 4-phosphate + Formate (R07281, EC 4.1.99.12). Catalysed by 3,4-dihydroxy 2-butanone 4-phosphate synthase / GTP cyclohydrolase II: KG111_10050.
Step 6: 5-Amino-6-(1-D-ribitylamino)uracil + L-3,4-Dihydroxybutan-2-one 4-phosphate => 6,7-Dimethyl-8-(D-ribityl)lumazine. 5-Amino-6-(1-D-ribitylamino)uracil + L-3,4-Dihydroxybutan-2-one 4-phosphate <=> 6,7-Dimethyl-8-(D-ribityl)lumazine + 2 H2O + Orthophosphate (R04457, EC 2.5.1.78). Catalysed by 6,7-dimethyl-8-ribityllumazine synthase: KG111_10045.
Step 7: 6,7-Dimethyl-8-(D-ribityl)lumazine => Riboflavin. 2 6,7-Dimethyl-8-(D-ribityl)lumazine <=> Riboflavin + 5-Amino-6-(1-D-ribitylamino)uracil (R00066, EC 2.5.1.9). Catalysed by riboflavin synthase: KG111_10055.
Step 8: Riboflavin => FMN. ATP + Riboflavin <=> ADP + FMN (R00549, EC 2.7.1.26). Catalysed by riboflavin kinase / FMN adenylyltransferase: KG111_11310.
Step 9: FMN => FAD. ATP + FMN <=> Diphosphate + FAD (R00161, EC 2.7.7.2). Catalysed by riboflavin kinase / FMN adenylyltransferase: KG111_11310.

Further reactions
  FMN => Reduced FMN. Reduced FMN + NADP+ <=> FMN + NADPH + H+ (R05706, EC 1.5.1.38). Catalysed by FMN reductase: KG111_09025.
